Thiamine diphosphate biosynthesis in Clostridium cylindrosporum DSM 605

Class: Cofactor biosynthesis. Proteins placed by automatic annotation (unreviewed entries).

Sub-pathway: 4-methyl-5-(2-phosphoethyl)-thiazole from 5-(2-hydroxyethyl)-4-methylthiazole
Step 1 of 1: hydroxyethylthiazole kinase (EC 2.7.1.50). Genes: thiM (CLCY_6c00880, A0A0J8DBI5)
  5-(2-hydroxyethyl)-4-methylthiazole + ATP = 4-methyl-5-(2-phosphooxyethyl)-thiazole + ADP + H(+) [RHEA:24212]

Sub-pathway: thiamine phosphate from 4-amino-2-methyl-5-diphosphomethylpyrimidine and 4-methyl-5-(2-phosphoethyl)-thiazole
Step 1 of 1: thiamine phosphate synthase (EC 2.5.1.3). Genes: thiE (CLCY_6c00870, A0A0J8G6H3)
  4-methyl-5-(2-phosphooxyethyl)-thiazole + 4-amino-2-methyl-5-(diphosphooxymethyl)pyrimidine + H(+) = thiamine phosphate + diphosphate [RHEA:22328]
  2-(2-carboxy-4-methylthiazol-5-yl)ethyl phosphate + 4-amino-2-methyl-5-(diphosphooxymethyl)pyrimidine + 2 H(+) = thiamine phosphate + CO2 + diphosphate [RHEA:47848]
  2-[(2R,5Z)-2-carboxy-4-methylthiazol-5(2H)-ylidene]ethyl phosphate + 4-amino-2-methyl-5-(diphosphooxymethyl)pyrimidine + 2 H(+) = thiamine phosphate + CO2 + diphosphate [RHEA:47844]

Not placed at a step:
Member: tRNA uracil 4-sulfurtransferase (EC 2.8.1.4). Genes: thiI (CLCY_1c01130, A0A0J8D962)
  [ThiI sulfur-carrier protein]-S-sulfanyl-L-cysteine + a uridine in tRNA + 2 reduced [2Fe-2S]-[ferredoxin] + ATP + H(+) = [ThiI sulfur-carrier protein]-L-cysteine + a 4-thiouridine in tRNA + 2 oxidized [2Fe-2S]-[ferredoxin] + AMP + diphosphate [RHEA:24176]
  [ThiS sulfur-carrier protein]-C-terminal Gly-Gly-AMP + S-sulfanyl-L-cysteinyl-[cysteine desulfurase] + AH2 = [ThiS sulfur-carrier protein]-C-terminal-Gly-aminoethanethioate + L-cysteinyl-[cysteine desulfurase] + A + AMP + 2 H(+) [RHEA:43340]
Member: thiazole synthase (EC 2.8.1.10). Genes: thiG (CLCY_6c00990, A0A0J8DGC4)
  [ThiS sulfur-carrier protein]-C-terminal-Gly-aminoethanethioate + 2-iminoacetate + 1-deoxy-D-xylulose 5-phosphate = [ThiS sulfur-carrier protein]-C-terminal Gly-Gly + 2-[(2R,5Z)-2-carboxy-4-methylthiazol-5(2H)-ylidene]ethyl phosphate + 2 H2O + H(+) [RHEA:26297]
Member: aminopyrimidine aminohydrolase (EC 3.5.99.2). Genes: CLCY_3c02980 (A0A0J8D843)
  4-amino-5-aminomethyl-2-methylpyrimidine + H2O = 4-amino-5-hydroxymethyl-2-methylpyrimidine + NH4(+) [RHEA:31799]
  thiamine + H2O = 5-(2-hydroxyethyl)-4-methylthiazole + 4-amino-5-hydroxymethyl-2-methylpyrimidine + H(+) [RHEA:17509]
